Acetoin degradation in Marivita geojedonensis

Class: Ketone degradation. Proteins placed by automatic annotation (unreviewed entries).

Other members. Genes: MGEO_13585 (A0A1X4NIW7)
